(S)-allantoin degradation in Paraburkholderia silviterrae

Class: Nitrogen metabolism. Proteins placed by automatic annotation (unreviewed entries).

Sub-pathway: (S)-ureidoglycolate from allantoate (aminidohydrolase route)
Step 1 of 1: allantoicase (EC 3.5.3.4). Genes: alc (EYW47_12325, A0A4R5MA13)
  allantoate + H2O = (S)-ureidoglycolate + urea [RHEA:11016]

Not placed at a step:
Member: ureidoglycolate lyase (EC 4.3.2.3). Genes: allA (EYW47_18080, A0A4R5M9F3), allA (EYW47_12320, A0A4R5M9Z7)
  (S)-ureidoglycolate = urea + glyoxylate [RHEA:11304]
